# Two-component system - Sinorhizobium numidicum
KEGG pathway enu02020
Organism: Sinorhizobium numidicum (Prokaryotes > Bacteria > Alphaproteobacteria > Sinorhizobium)
Derived from the reference map by orthology, which does not show that the pathway is active here.
Class: Environmental Information Processing > Signal transduction

[Interactions and regulation (reference wiring, genes placed by orthology)]
  Orthophosphate is linked to phoR (relation type not given).
  phoR activates phoB by phosphorylation.
  Potassium cation is linked to PYH37_004809 [envZ] (relation type not given).
  PYH37_004809 [envZ] activates PYH37_004808 [ompR] by phosphorylation.
  PYH37_006050 [cpxR] induces expression of PYH37_003258 [degP]/PYH37_004581 [degP].
  Copper is linked to PYH37_006304 [cusS] (relation type not given).
  PYH37_006304 [cusS] activates PYH37_006305 [cusR] by phosphorylation.
  PYH37_006305 [cusR] induces expression of PYH37_003968 [cusB] and PYH37_003969 [cusA].
  Potassium cation activates PYH37_002704 [kdpD].
  PYH37_002704 [kdpD] activates PYH37_002705 [kdpE] by phosphorylation.
  PYH37_002705 [kdpE] induces expression of kdpA, kdpB and kdpC.
  PYH37_002042 [tctE] activates PYH37_002041 [tctD] by phosphorylation.
  PYH37_002041 [tctD] induces expression of PYH37_001203 [tctA]/PYH37_001688 [tctA]/PYH37_002035 [tctA], PYH37_001204 [tctB]/PYH37_001689 [tctB]/PYH37_002036 [tctB] and PYH37_001690 [tctC]/PYH37_001205 [tctC]/PYH37_002037 [tctC].
  PYH37_002605 [glnD] activates PYH37_004015 [glnB].
  PYH37_004015 [glnB] activates PYH37_003707 [glnL].
  PYH37_003707 [glnL] activates ntrC by phosphorylation.
  ntrC induces expression of glnA group (glnA, PYH37_002920 [glnA], PYH37_004684 [glnA], PYH37_001566 [glnA]).
  Nitrogen is linked to PYH37_003707 [glnL] and PYH37_003709 [ntrY] (relation type not given).
  PYH37_003709 [ntrY] activates ntrX by phosphorylation.
  ntrX induces expression of nifA.
  Succinate/(S)-Malate/L-Aspartate is linked to PYH37_000730 [dctB]/PYH37_001821 [dctB] (relation type not given).
  PYH37_000730 [dctB]/PYH37_001821 [dctB] activates PYH37_000729 [dctD]/PYH37_001820 [dctD] by phosphorylation.
  PYH37_000729 [dctD]/PYH37_001820 [dctD] induces expression of PYH37_001822 [dctA]/PYH37_002054 [dctA]/PYH37_005856 [dctA].
  chvG activates chvI by phosphorylation.
  The complex of PYH37_002852 [cheA]/PYH37_000404 [cheA] + mcpU group (mcpU, PYH37_003499 [mcp], PYH37_002625 [mcp], PYH37_002656 [mcp], PYH37_002849 [mcp], PYH37_002923 [mcp], PYH37_004279 [mcp], PYH37_004622 [mcp], PYH37_000405 [mcp], PYH37_001314 [mcp], PYH37_004249 [mcp]) + PYH37_002853 [cheW] group (PYH37_002853 [cheW], PYH37_004621 [cheW], PYH37_005553 [cheW], PYH37_000406 [cheW]) activates PYH37_002851 [cheY]/PYH37_002856 [cheY]/PYH37_005271 [cheY] and cheB/PYH37_000403 [cheB]/PYH37_004438 [cheBR] by phosphorylation.
  cheB/PYH37_000403 [cheB]/PYH37_004438 [cheBR] inhibits mcpU group by demethylation.
  PYH37_002854 [cheR]/PYH37_000407 [cheR]/PYH37_004438 [cheBR] activates mcpU group by methylation.
  PYH37_003238 [divJ] activates PYH37_003539 [pleD] and PYH37_003538 [divK] by phosphorylation.
  PYH37_003538 [divK] activates PYH37_003262 [pleC]/PYH37_004266 [pleC].
  PYH37_003538 [divK] indirectly inhibits PYH37_004183 [cckA].
  PYH37_004183 [cckA] activates PYH37_005272 [chpT] by phosphorylation.
  PYH37_005272 [chpT] inhibits cpdR1 by phosphorylation.
  PYH37_005272 [chpT] activates ctrA by phosphorylation.
  PYH37_003262 [pleC]/PYH37_004266 [pleC] activates PYH37_003539 [pleD] by phosphorylation.
  PYH37_003539 [pleD] is linked to 3',5'-Cyclic diGMP (relation type not given).
  Oxygen is linked to fixL (relation type not given).
  fixL activates fixJ by phosphorylation.
  fixJ induces expression of nifA and PYH37_006231 [fixK]/PYH37_006241 [fixK].
  PYH37_002255 [regB] activates actR by phosphorylation.
  actR induces expression of PYH37_002404 [CYC] group (PYH37_002404 [CYC], PYH37_005079 [CYC], PYH37_005091 [CYC], PYH37_001448 [CYC], PYH37_001892 [CYC]), nifA, petA, PYH37_004200 [CYTB], PYH37_004199 [CYC1], ccoN/PYH37_000535 [ccoN], ccoO, PYH37_006228 [ccoQ], ccoP, PYH37_002764 [cydA] and cydB.

[Genes]
  phoR (PYH37_002715): phosphate regulon sensor histidine kinase PhoR [K07636; EC 2.7.13.3]
  phoB (PYH37_002721): phosphate regulon transcriptional regulator PhoB [K07657]
  PYH37_005628: alkaline phosphatase [K01113; EC 3.1.3.1]
  PYH37_002716: substrate-binding domain-containing protein [K02040]
  PYH37_004809: ATP-binding protein [K07638; EC 2.7.13.3]
  PYH37_004808: response regulator transcription factor [K07659]
  PYH37_006050: response regulator transcription factor [K07662]
  PYH37_003258: Do family serine endopeptidase [K04771; EC 3.4.21.107]
  PYH37_004581: Do family serine endopeptidase [K04771; EC 3.4.21.107]
  PYH37_006304: heavy metal sensor histidine kinase [K07644; EC 2.7.13.3]
  PYH37_006305: heavy metal response regulator transcription factor [K07665]
  PYH37_003968: efflux RND transporter periplasmic adaptor subunit [K07798]
  PYH37_003969: CusA/CzcA family heavy metal efflux RND transporter [K07787]
  PYH37_002883: flagellin [K02406]
  PYH37_002884: flagellin [K02406]
  PYH37_002885: flagellin [K02406]
  motA (PYH37_002867): flagellar motor stator protein MotA [K02556]
  PYH37_002704: sensor histidine kinase KdpD [K07646; EC 2.7.13.3]
  PYH37_002705: response regulator transcription factor [K07667]
  kdpA (PYH37_002701): potassium-transporting ATPase subunit KdpA [K01546]
  kdpB (PYH37_002702): potassium-transporting ATPase subunit KdpB [K01547; EC 7.2.2.6]
  kdpC (PYH37_002703): potassium-transporting ATPase subunit KdpC [K01548]
  PYH37_002042: sensor histidine kinase N-terminal domain-containing protein [K07649; EC 2.7.13.3]
  PYH37_002041: response regulator transcription factor [K07774]
  PYH37_001203: tripartite tricarboxylate transporter permease [K07793]
  PYH37_001688: tripartite tricarboxylate transporter permease [K07793]
  PYH37_002035: tripartite tricarboxylate transporter permease [K07793]
  PYH37_001204: tripartite tricarboxylate transporter TctB family protein [K07794]
  PYH37_001689: tripartite tricarboxylate transporter TctB family protein [K07794]
  PYH37_002036: tripartite tricarboxylate transporter TctB family protein [K07794]
  PYH37_001690: tripartite tricarboxylate transporter substrate-binding protein [K07795]
  PYH37_001205: tripartite tricarboxylate transporter substrate binding protein [K07795]
  PYH37_002037: tripartite tricarboxylate transporter substrate binding protein [K07795]
  PYH37_003476: COX15/CtaA family protein [K02259; EC 1.17.99.9]
  dnaA (PYH37_002571): chromosomal replication initiator protein DnaA [K02313]
  mprF (PYH37_003418): bifunctional lysylphosphatidylglycerol flippase/synthetase MprF [K14205; EC 2.3.2.3]
  chvG (PYH37_002232): two-component system sensor histidine kinase ChvG [K14980; EC 2.7.13.3]
  chvI (PYH37_002233): two-component system response regulator ChvI [K14981]
  PYH37_000034: lantibiotic dehydratase [K20483; EC 3.13.2.4]
  PYH37_005660: CoA ester lyase [K01644; EC 4.1.3.34]
  PYH37_000612: response regulator transcription factor [K07684]
  PYH37_001888: response regulator transcription factor [K07684]
  PYH37_005755: autoinducer binding domain-containing protein [K07782]
  PYH37_001751: LuxR family transcriptional regulator [K07782]
  PYH37_000754: beta-lactamase [K01467; EC 3.5.2.6]
  PYH37_001900: fatty acid desaturase [K10255; EC 1.14.19.23, 1.14.19.45]
  PYH37_002331: Flp family type IVb pilin [K02651]
  PYH37_005121: Flp family type IVb pilin [K02651]
  PYH37_000388: Flp family type IVb pilin [K02651]
  cpaB (PYH37_002333): Flp pilus assembly protein CpaB [K02279]
  cpaB (PYH37_000384): Flp pilus assembly protein CpaB [K02279]
  PYH37_002334: type II and III secretion system protein family protein [K02280]
  PYH37_000486: type II and III secretion system protein family protein [K02280]
  PYH37_002336: CtpF protein [K02282]
  PYH37_000385: AAA family ATPase [K02282]
  PYH37_002337: CpaF family protein [K02283; EC 7.4.2.8]
  PYH37_000389: CpaF family protein [K02283; EC 7.4.2.8]
  PYH37_002338: type II secretion system F family protein [K12510]
  PYH37_000390: type II secretion system F family protein [K12510]
  PYH37_002339: type II secretion system F family protein [K12511]
  PYH37_000391: type II secretion system F family protein [K12511]
  PYH37_004232: pilus assembly protein TadG-related protein [K27080]
  PYH37_002605: [protein-PII] uridylyltransferase [K00990; EC 2.7.7.59]
  PYH37_004015: P-II family nitrogen regulator [K04751]
  PYH37_003707: nitrogen regulation protein NR(II) [K07708; EC 2.7.13.3]
  ntrC (PYH37_003708): nitrogen regulation protein NR(I) [K07712]
  PYH37_002920: glutamine synthetase family protein [K01915; EC 6.3.1.2]
  glnA (PYH37_004014): type I glutamate--ammonia ligase [K01915; EC 6.3.1.2]
  PYH37_004684: glutamine synthetase family protein [K01915; EC 6.3.1.2]
  glnA (PYH37_000083): type I glutamate--ammonia ligase [K01915; EC 6.3.1.2]
  PYH37_001566: glutamine synthetase beta-grasp domain-containing protein [K01915; EC 6.3.1.2]
  PYH37_003709: PAS domain-containing sensor histidine kinase [K13598; EC 2.7.13.3]
  ntrX (PYH37_003710): two-component system response regulator NtrX [K13599]
  nifA (PYH37_005843): nif-specific transcriptional activator NifA [K02584]
  PYH37_002740: acetyl-CoA C-acetyltransferase [K00626; EC 2.3.1.9]
  PYH37_003097: thiolase family protein [K00626; EC 2.3.1.9]
  PYH37_005491: acetyl-CoA C-acyltransferase [K00626; EC 2.3.1.9]
  PYH37_005740: acetyl-CoA C-acetyltransferase [K00626; EC 2.3.1.9]
  PYH37_001562: acetyl-CoA C-acyltransferase [K00626; EC 2.3.1.9]
  PYH37_006053: acetyl-CoA C-acetyltransferase [K00626; EC 2.3.1.9]
  PYH37_000730: sensor histidine kinase [K10125; EC 2.7.13.3]
  PYH37_001821: sensor histidine kinase [K10125; EC 2.7.13.3]
  PYH37_000729: sigma-54 dependent transcriptional regulator [K10126]
  PYH37_001820: sigma-54 dependent transcriptional regulator [K10126]
  PYH37_001822: dicarboxylate/amino acid:cation symporter [K11103]
  PYH37_002054: C4-dicarboxylate transporter DctA [K11103]
  PYH37_005856: dicarboxylate/amino acid:cation symporter [K11103]
  rpoN (PYH37_002590): RNA polymerase factor sigma-54 [K03092]
  rpoN (PYH37_005842): RNA polymerase factor sigma-54 [K03092]
  PYH37_002854: protein-glutamate O-methyltransferase [K00575; EC 2.1.1.80]
  PYH37_000407: protein-glutamate O-methyltransferase CheR [K00575; EC 2.1.1.80]
  PYH37_004438: PAS domain-containing protein [K13924; EC 2.1.1.80, 3.1.1.61]
  PYH37_003499: methyl-accepting chemotaxis protein [K03406]
  PYH37_002625: methyl-accepting chemotaxis protein [K03406]
  PYH37_002656: methyl-accepting chemotaxis protein [K03406]
  PYH37_002849: globin-coupled sensor protein [K03406]
  PYH37_002923: methyl-accepting chemotaxis protein [K03406]
  mcpU (PYH37_003087): methyl-accepting chemotaxis protein McpU [K03406]
  PYH37_004279: methyl-accepting chemotaxis protein [K03406]
  PYH37_004622: methyl-accepting chemotaxis protein [K03406]
  PYH37_000405: methyl-accepting chemotaxis protein [K03406]
  PYH37_001314: methyl-accepting chemotaxis protein [K03406]
  PYH37_004249: methyl-accepting chemotaxis protein [K03406]
  PYH37_002853: chemotaxis protein CheW [K03408]
  PYH37_004621: chemotaxis protein CheW [K03408]
  PYH37_005553: chemotaxis protein CheW [K03408]
  PYH37_000406: chemotaxis protein CheW [K03408]
  PYH37_002852: chemotaxis protein CheA [K03407; EC 2.7.13.3]
  PYH37_000404: response regulator [K03407; EC 2.7.13.3]
  PYH37_002851: response regulator [K03413]
  PYH37_002856: response regulator [K03413]
  PYH37_005271: response regulator [K03413]
  cheB (PYH37_002855): protein-glutamate O-methylesterase CheB [K03412; EC 3.1.1.61, 3.5.1.44]
  PYH37_000403: chemotaxis protein CheB [K03412; EC 3.1.1.61, 3.5.1.44]
  PYH37_003262: ATP-binding protein [K07716; EC 2.7.13.3]
  PYH37_004266: HAMP domain-containing histidine kinase [K07716; EC 2.7.13.3]
  PYH37_003539: PleD family two-component system response regulator [K02488; EC 2.7.7.65]
  PYH37_003238: HAMP domain-containing histidine kinase [K11357; EC 2.7.13.3]
  PYH37_003538: response regulator [K11443]
  PYH37_004183: response regulator [K13587; EC 2.7.13.3]
  PYH37_005272: histidine phosphotransferase family protein [K13588]
  ctrA (PYH37_005270): cell cycle two-component system response regulator CtrA [K13584]
  cpdR1 (PYH37_005375): response regulator CpdR1 [K13589]
  fixL (PYH37_006234): oxygen sensor histidine kinase FixL [K14986; EC 2.7.13.3]
  fixJ (PYH37_006233): response regulator FixJ [K14987]
  PYH37_006231: helix-turn-helix domain-containing protein [K15861]
  PYH37_006241: helix-turn-helix domain-containing protein [K15861]
  PYH37_002686: Crp/Fnr family transcriptional regulator [K10914]
  PYH37_004171: glutaminase [K01425; EC 3.5.1.2]
  PYH37_002255: ActS/PrrB/RegB family redox-sensitive histidine kinase [K15011; EC 2.7.13.3]
  actR (PYH37_002254): global response regulator transcription factor ActR [K15012]
  petA (PYH37_004201): ubiquinol-cytochrome c reductase iron-sulfur subunit [K00411; EC 7.1.1.8]
  petA (PYH37_000897): ubiquinol-cytochrome c reductase iron-sulfur subunit [K00411; EC 7.1.1.8]
  PYH37_004200: cytochrome b N-terminal domain-containing protein [K00412]
  PYH37_004199: cytochrome c1 [K00413]
  PYH37_002404: cytochrome c family protein [K08738]
  PYH37_005079: cytochrome c family protein [K08738]
  PYH37_005091: cytochrome c family protein [K08738]
  PYH37_001448: cytochrome c family protein [K08738]
  PYH37_001892: c-type cytochrome [K08738]
  PYH37_000535: cbb3-type cytochrome c oxidase subunit I [K00404; EC 7.1.1.9]
  ccoN (PYH37_006230): cytochrome-c oxidase, cbb3-type subunit I [K00404; EC 7.1.1.9]
  ccoO (PYH37_006229): cytochrome-c oxidase, cbb3-type subunit II [K00405]
  PYH37_006228: cbb3-type cytochrome c oxidase subunit 3 [K00407]
  ccoP (PYH37_006227): cytochrome-c oxidase, cbb3-type subunit III [K00406]
  PYH37_002764: cytochrome ubiquinol oxidase subunit I [K00425; EC 7.1.1.7]
  cydB (PYH37_002763): cytochrome d ubiquinol oxidase subunit II [K00426; EC 7.1.1.7]
  tolC (PYH37_003763): outer membrane channel protein TolC [K12340]
  PYH37_002783: polysaccharide export protein [K01991]
  PYH37_003470: polysaccharide export protein [K01991]
  PYH37_000314: polysaccharide biosynthesis/export family protein [K01991]
  PYH37_005715: low molecular weight phosphotyrosine protein phosphatase [K25307; EC 3.1.3.48]
  PYH37_003471: exopolysaccharide transport family protein [K16692; EC 2.7.10.3]
  wecB (PYH37_000336): UDP-N-acetylglucosamine 2-epimerase (non-hydrolyzing) [K01791; EC 5.1.3.14]
  wecC (PYH37_000337): UDP-N-acetyl-D-mannosamine dehydrogenase [K02472; EC 1.1.1.336]
